Organism: Zea mays M162W
Source: MaizeGDB_E2P2_M162W E2P2 pathway table (computationally predicted pathway/genome database)

Steps:
1. (2E,6E)-farnesyl diphosphate + 3 3-methylbut-3-en-1-yl diphosphate => all-trans-hexaprenyl diphosphate + 3 diphosphate (EC 2.5.1.83)
   enzyme: hexaprenyl-diphosphate synthase [(2E,6E)-farnesyl-diphosphate specific], encoded by Zm00033ab314930

Genes (1): Zm00033ab314930

Pathway name: hexaprenyl diphosphate biosynthesis

Identifier: HEXPPSYN-PWY
Pathway class: All-trans Polyprenyl Diphosphate Biosynthesis
Linked pathways: (2E,6E)-farnesyl diphosphate -> trans, trans-farnesyl diphosphate biosynthesis -> superpathway of ergosterol biosynthesis I; all-trans-hexaprenyl diphosphate -> ubiquinol-6 biosynthesis from 4-hydroxybenzoate (eukaryotic) -> ubiquinol-6 biosynthesis from 4-aminobenzoate (yeast)
Evidence in the reference record: computational

Summary (from the reference record of this pathway):
In this pathway multiple units of isopentenyl diphosphate (IPP) undergo a series of polymerizations to form a polyisoprenoid chain.

The sequential addition of isoprenyl units to (2E,6E)-farnesyl diphosphate is performed by polyprenyl diphosphate synthase enzymes such as the Escherichia coli enzyme octaprenyl diphosphate synthase.

Additional isoprenoid units are added to a maximal length that is determined by the specific enzyme. Most organisms generate polyprenyl chains of predominantly one length. Once completed, the polyprenyl chain is incorporated into other molecules, such as quinones. The enzyme that attaches the polyprenyl chain to the quinone precursor molecule does not have a preference towards a particular length. Thus, the length of the polyprenyl chain in the mature quinone molecule is determined by the predominant polyprenyl diphosphate synthase enzyme of the organism.

In most organisms there is one type of a predominant quinone, with a specific polyprenyl chain length. However, most organisms also have minor amounts of quinones with a different polyprenyl chain length. Quinones that contain a chain of 6 isoprenyl units are not common in bacteria, although they are quite common in yeast. Among the bacteria whose primary quinone contains a 6-isoprenyl chain are members of the Gram-negative genera Helicobacter pylori [PMID 8674971], Capnocytophaga and Desulfovibrio, as well as some members of the Gram-positive genus Staphylococcus. For a review detailing the polyprenyl chain length distribution in different bacteria, see [PMID 7022156].

In Saccharomyces cerevisiae the initial addition of two isoprenyl units to form (2E,6E)-farnesyl diphosphate is catalyzed by farnesyl diphosphate synthase, encoded by FPP1. An additional unit is added by farnesyltranstransferase (encoded by BTS1), resulting in formation of geranylgeranyl diphosphate. The last enzyme in this pathway is hexaprenyl diphosphate synthase (encoded by COQ1), which adds additional isoprenoid units to a maximal length of 6 units. When yeast COQ1 mutants are complemented with homologs from other organisms, ubiquinone biosynthesis is restored, but the tail lenghth of the quinone depends on the source of the enzyme [PMID 9324242].
